Organism: Homo sapiens
Category: Metabolite Pathway / Metabolic

Reactions among these elements
1. Malonyl-CoA => Acetyl-CoA + Carbon dioxide; enzyme: Malonyl-CoA decarboxylase, mitochondrial (MLYCD)
2. Acetyl-CoA + L-Carnitine <=> L-Acetylcarnitine + Coenzyme A; enzyme: Carnitine O-acetyltransferase (CRAT)
3. L-Acetylcarnitine + L-Carnitine => Acetyl-CoA + Coenzyme A; enzyme: Carnitine O-acetyltransferase (CRAT)
4. Acetyl-CoA => Malonyl-CoA; enzyme: Acetyl-CoA carboxylase 1 (ACACA)

Proteins
Carnitine O-palmitoyltransferase 1, liver isoform (CPT1A, P50416); Long-chain fatty acid transport protein 1 (SLC27A1, Q6PCB7); Mitochondrial carnitine/acylcarnitine carrier protein (SLC25A20, O43772); Long-chain-fatty-acid--CoA ligase 1 (ACSL1, P33121); Acetyl-CoA carboxylase 1 (ACACA, Q13085); Malonyl-CoA decarboxylase, mitochondrial (MLYCD, O95822); Carnitine O-palmitoyltransferase 2, mitochondrial (CPT2, P23786); Carnitine O-acetyltransferase (CRAT, P43155); Transporter

Genes in the diagram
SLC22A5

Compounds and other labels in the diagram
Acetyl-CoA; Adenosine monophosphate; Adenosine triphosphate; Biotin; Carbon dioxide; Coenzyme A; Fatty Acids; L-Acetylcarnitine; L-Carnitine; Magnesium; Malonyl-CoA; Manganese; Pyrophosphate

Description
21-Methyldocosanoylcarnitine is an acylcarnitine. The general role of acylcarnitines is to transport acyl-groups, organic acids and fatty acids, from the cytoplasm into the mitochondria so that they can be broken down to produce energy. As part of this process, 21-methyldocosanoic acid is first transported into the cell via the long-chain fatty acid transport protein 1 (FATP1). Once inside the cell it undergoes a reaction to form an acyl-CoA derivative called 21-methyldocosanoyl-CoA. This reaction is facilitated by the long-chain fatty-acid CoA ligase 1 protein, which adds a CoA moiety to appropriate acyl groups. Many acyl-CoA groups will then further react with other zwitterionic compounds such as carnitine (to form acylcarnitines) and amino acids (to form acyl amides). The carnitine needed to form acylcarnitines inside the cell is transported into the cell by the organic cation/carnitine transporter 2. In forming an acylcarnitine derivative, 21-methyldocosanoyl-CoA reacts with L-carnitine to form 21-methyldocosanoylcarnitine. This reaction is catalyzed by carnitine O-palmitoyltransferase. This enzyme resides in the mitochondrial outer membrane. While this reaction takes place, the 21-methyldocosanoylcarnitine is moved into the mitochondrial intermembrane space. Following the reaction, the newly synthesized acylcarnitine is transported into the mitochondrial matrix by a mitochondrial carnitine/acylcarnitine carrier protein found in the mitochondrial inner membrane. Once in the matrix, 21-methyldocosanoylcarnitine can react with the carnitine O-palmitoyltransferase 2 enzyme found in the mitochondrial inner membrane to once again form 21-methyldocosanoyl-CoA and L-carnitine. 21-Methyldocosanoyl-CoA then enters into the mitochondrial beta-oxidation pathway to form aceytl-CoA. Acetyl-CoA can go on to enter the TCA cycle, or it can react with L-carnitine to form L-acetylcarnitine in a reaction catalyzed by Carnitine O-acetyltransferase. This reaction can occur in both directions, and L-acetylcarnitine and CoA can react to form acetyl-CoA and L-carnitine in certain circumstances. Finally, acetyl-CoA in the cytosol can be catalyzed by acetyl-CoA carboxylase 1 to form malonyl-CoA, which inhibits the action of carnitine O-palmitoyltransferase 1, thereby preventing 21-methyldocosanoylcarnitine from forming and thereby preventing it from being transported into the mitochondria.

References
PMID 1607358, PMID 8584017, PMID 14702039, PMID 12189492, PMID 7892212

Pathway: Acylcarnitine 21-Methyldocosanoylcarnitine (SMP0123744, PW125200)